# Protein translocation > endoplasmic reticulum > co-translational insertion system > SRP (signal recognition particle) complex > component SRP9

Organism: Zea mays
Source: MapMan bin assignment (PLAZA 5.0)

Genes assigned to this bin (2):
- LOC100216656 (Signal recognition particle protein)
- LOC542750 (signal recognition particle protein subunit 9)

Identifier: 23.3.1.1.3
Parent bin: Protein translocation > endoplasmic reticulum > co-translational insertion system > SRP (signal recognition particle) complex
